Novobiocin biosynthesis - Aneurinibacillus thermoaerophilus
KEGG pathway athe00401
Organism: Aneurinibacillus thermoaerophilus (Prokaryotes > Bacteria > Bacilli > Aneurinibacillus)
Derived from the reference map by orthology, which does not show that the pathway is active here.
Class: Metabolism > Biosynthesis of other secondary metabolites

[Reactions]
* L-Tyrosine <=> 3-(4-Hydroxyphenyl)pyruvate. L-Tyrosine + 2-Oxoglutarate <=> 3-(4-Hydroxyphenyl)pyruvate + L-Glutamate (R00734, EC 2.6.1.1, 2.6.1.9). Catalysed by aspartate aminotransferase: K3F53_06795; histidinol-phosphate aminotransferase: hisC (K3F53_01015), hisC (K3F53_06610).
* Prephenate => 3-(4-Hydroxyphenyl)pyruvate. Prephenate + NAD+ <=> 3-(4-Hydroxyphenyl)pyruvate + CO2 + NADH + H+ (R01728, EC 1.3.1.12). Catalysed by prephenate dehydrogenase: K3F53_06615.
